MapMan bin: Chromatin organisation > post-translational histone modification > histone phosphorylation > protein kinase (AURORA)
Species: Triticum turgidum
Database: MapMan bin assignment (PLAZA 5.0)
Identifier: 12.3.5.1
Parent bin: Chromatin organisation > post-translational histone modification > histone phosphorylation

Genes assigned to this bin (6):
TRITD1Av1G187750, TRITD1Bv1G176610, TRITD3Av1G033350, TRITD3Bv1G041260, TRITD5Av1G207940, TRITD5Bv1G204190
